Organism: Brevundimonas abyssalis TAR-001. Proteins placed by automatic annotation (unreviewed entries).

Sub-pathway: menaquinol from 1,4-dihydroxy-2-naphthoate
Step 2 of 2: demethylmenaquinone methyltransferase (EC 2.1.1.163); 2-methoxy-6-polyprenyl-1,4-benzoquinol methylase (EC 2.1.1.201). Genes: ubiE (MBEBAB_0605, A0A8E0KJG7)
  a 2-demethylmenaquinol + S-adenosyl-L-methionine = a menaquinol + S-adenosyl-L-homocysteine + H(+) [RHEA:42640]
  a 2-methoxy-6-(all-trans-polyprenyl)benzene-1,4-diol + S-adenosyl-L-methionine = a 5-methoxy-2-methyl-3-(all-trans-polyprenyl)benzene-1,4-diol + S-adenosyl-L-homocysteine + H(+) [RHEA:28286]

Pathway: menaquinone biosynthesis (quinol/quinone metabolism) in Brevundimonas abyssalis TAR-001.
